# Phenylalanine metabolism - Pseudomonas germanica
KEGG pathway pgf00360
Organism: Pseudomonas germanica (Prokaryotes > Bacteria > other Gammaproteobacteria > Pseudomonas)
Genes are placed on KEGG's reference pathway by orthology. The organism may not use every step.
Only part of this genome's gene assignments is listed here.
Class: Metabolism > Amino acid metabolism

## Reactions
  5-Carboxy-2-pentenoyl-CoA => (3S)-3-Hydroxyadipyl-CoA. 5-Carboxy-2-pentenoyl-CoA + H2O <=> (3S)-3-Hydroxyadipyl-CoA (R06942, EC 4.2.1.17). Catalysed by enoyl-CoA hydratase: J0G10_15610.
  Phenylpyruvate <=> L-Phenylalanine. L-Phenylalanine + 2-Oxoglutarate <=> Phenylpyruvate + L-Glutamate (R00694, EC 2.6.1.9). Catalysed by histidinol-phosphate aminotransferase: J0G10_21825.
  D-Phenylalanine => Phenylpyruvate. D-Phenylalanine + H2O + Quinone <=> Phenylpyruvate + Ammonia + Hydroquinone (R01374, EC 1.4.5.1). Catalysed by D-amino-acid dehydrogenase: dadA (J0G10_00040).
  Phenylpyruvate => 2-Hydroxyphenylacetate. Phenylpyruvate + Oxygen <=> 2-Hydroxyphenylacetate + CO2 (R01372, EC 1.13.11.27). Catalysed by 4-hydroxyphenylpyruvate dioxygenase: hppD (J0G10_16950).
  L-Phenylalanine => 2-Phenylacetamide. L-Phenylalanine + Oxygen <=> 2-Phenylacetamide + CO2 (R00698, EC 1.11.1.21). Catalysed by catalase-peroxidase: katG (J0G10_18000).
  Phenethylamine <=> Phenylacetaldehyde. Phenethylamine + Oxygen + H2O <=> Phenylacetaldehyde + Ammonia + Hydrogen peroxide (R02613, EC 1.4.3.4). Catalysed by monoamine oxidase: J0G10_28810.
  L-Phenylalanine => L-Tyrosine. Tetrahydrobiopterin + L-Phenylalanine + Oxygen <=> Dihydrobiopterin + L-Tyrosine + H2O (R01795, EC 1.14.16.1). Catalysed by phenylalanine-4-hydroxylase: J0G10_08825.
